Isoleucine biosynthesis from threonine

Organism: Glycine soja
Source: Plant Reactome R-GSO-1119460; GO: L-isoleucine biosynthetic process (GO:1901705)

Inferred computationally, by protein orthology, from the curated rice pathway; names of forms and residue numbers follow that pathway's proteins.

Parent pathway: Amino acid biosynthesis

Steps in order:

(1) threonine ammonia-lyase
L-Thr -> 2OBUTA + NH3
Location: cytosol
Enzyme or catalyst: Homologues of cysteine synthase (LOC_OS03G50510.1), threonine deaminase activity (EC 4.3.1.19)
Where:
  L-Thr = L-threonine zwitterion
  2OBUTA = 2-oxobutanoate
  Homologues of cysteine synthase (LOC_OS03G50510.1) = any of LOC114371961, LOC114382762
Next: step 2

(2) acetolactate synthase
2OBUTA + PYR -> 2-aceto-2-hydroxy-butyrate + CO2
Location: cytosol
Enzyme or catalyst: acetolactate synthase, acetolactate synthase activity (EC 2.2.1.6)
Where:
  PYR = pyruvate
  2-aceto-2-hydroxy-butyrate = (S)-2-acetyl-2-hydroxybutanoic acid
  acetolactate synthase = any of Homologues of ACT domain containing protein (LOC_OS02G39570.1), Homologues of Indole-3-pyruvic acid decarboxylase (LOC_OS07G49250.1), Homologues of CBS domain containing membrane protein (LOC_OS03G52690.1), Homologues of tartronate-semialdehyde synthase
  Homologues of ACT domain containing protein (LOC_OS02G39570.1) = any of LOC114421781, LOC114413016
  Homologues of Indole-3-pyruvic acid decarboxylase (LOC_OS07G49250.1) = any of LOC114419097, LOC114415946, LOC114423891, LOC114396326, LOC114406109
  Homologues of CBS domain containing membrane protein (LOC_OS03G52690.1) = any of LOC114397539, LOC114385411
  Homologues of tartronate-semialdehyde synthase = any of LOC114419097, LOC114415946, LOC114423891, LOC114396326, LOC114406109
Next: step 3

(3) ketol-acid reductoisomerase
2-aceto-2-hydroxy-butyrate + NADPH + H+ -> 2,3-dihydroxy-3-methylvalerate + NADP+
Location: cytosol
Enzyme or catalyst: Homologues of ketol-acid reductoisomerase (LOC_OS05G49800.1), ketol-acid reductoisomerase activity (EC 1.1.1.86)
Where:
  2,3-dihydroxy-3-methylvalerate = (2R,3R)-2,3-dihydroxy-3-methylpentanoic acid
  Homologues of ketol-acid reductoisomerase (LOC_OS05G49800.1) = any of LOC114375412, LOC114379261, LOC114378092
Next: step 4

(4) dihydroxy-acid dehydratase
2,3-dihydroxy-3-methylvalerate -> 2-keto-3-methyl-valerate + H2O
Location: cytosol
Enzyme or catalyst: LOC114376372, dihydroxy-acid dehydratase activity (EC 4.2.1.9)
Where:
  2-keto-3-methyl-valerate = (S)-3-methyl-2-oxovaleric acid
Next: step 5

(5) branched-chain amino acid aminotransferase
2-keto-3-methyl-valerate + L-Glu -> L-Ile + 2OG
Location: cytosol
Enzyme or catalyst: Homologues of cytokinin-O-glucosyltransferase 2 (LOC_OS04G25800.1), branched-chain-amino-acid:2-oxoglutarate transaminase activity (EC 2.6.1.42)
Where:
  L-Glu = L-glutamate(1-)
  L-Ile = L-isoleucine zwitterion
  2OG = 2-oxoglutarate(2-)
  Homologues of cytokinin-O-glucosyltransferase 2 (LOC_OS04G25800.1) = any of LOC114422623, LOC114376411

Participating genes (17): LOC114371961, LOC114375412, LOC114376372, LOC114376411, LOC114378092, LOC114379261, LOC114382762, LOC114385411, LOC114396326, LOC114397539, LOC114406109, LOC114413016, LOC114415946, LOC114419097, LOC114421781, LOC114422623, LOC114423891